Organism: Pilimelia anulata. Proteins placed by automatic annotation (unreviewed entries).

Member: enoyl-[acyl-carrier-protein] reductase (NADH) (EC 1.3.1.9). Genes: GCM10010123_09060 (A0A8J3F6M6)
  a 2,3-saturated acyl-[ACP] + NAD(+) = a (2E)-enoyl-[ACP] + NADH + H(+) [RHEA:10240]

Pathway: mycolic acid biosynthesis (lipid metabolism) in Pilimelia anulata.
